Organism: Marchantia polymorpha
Source: MapMan bin assignment (PLAZA 5.0)

Genes assigned to this bin (1):
- Mapoly0066s0107

MapMan bin: Lipid metabolism > phytosterol biosynthesis > phytosterol C4-demethylation complex > methylsterol monooxygenase component SMO2
Identifier: 5.5.2.2
Parent bin: Lipid metabolism > phytosterol biosynthesis > phytosterol C4-demethylation complex
